Isopentenyl diphosphate biosynthesis via DXP pathway in Micromonospora globispora

Class: Isoprenoid biosynthesis. Proteins placed by automatic annotation (unreviewed entries).

Sub-pathway: isopentenyl diphosphate from 1-deoxy-D-xylulose 5-phosphate
Step 1 of 6: 1-deoxy-D-xylulose-5-phosphate reductoisomerase (EC 1.1.1.267). Genes: dxr (DLJ46_01640, A0A317KHJ4)
  2-C-methyl-D-erythritol 4-phosphate + NADP(+) = 1-deoxy-D-xylulose 5-phosphate + NADPH + H(+) [RHEA:13717]
Step 2 of 6: 2-C-methyl-D-erythritol 4-phosphate cytidylyltransferase (EC 2.7.7.60). Genes: ispD (DLJ46_26520, A0A317JU26), ispD (DLJ46_17660, A0A317K0V7)
  2-C-methyl-D-erythritol 4-phosphate + CTP + H(+) = 4-CDP-2-C-methyl-D-erythritol + diphosphate [RHEA:13429]
Step 3 of 6: 4-(cytidine 5'-diphospho)-2-C-methyl-D-erythritol kinase (EC 2.7.1.148). Genes: ispE (DLJ46_03210, A0A317KID5)
  4-CDP-2-C-methyl-D-erythritol + ATP = 4-CDP-2-C-methyl-D-erythritol 2-phosphate + ADP + H(+) [RHEA:18437]
Step 4 of 6: 2-C-methyl-D-erythritol 2,4-cyclodiphosphate synthase (EC 4.6.1.12). Genes: ispF (DLJ46_17655, A0A317K1N6)
  4-CDP-2-C-methyl-D-erythritol 2-phosphate = 2-C-methyl-D-erythritol 2,4-cyclic diphosphate + CMP [RHEA:23864]
Step 5 of 6: (E)-4-hydroxy-3-methylbut-2-enyl-diphosphate synthase (flavodoxin) (EC 1.17.7.3). Genes: ispG (DLJ46_01650, A0A317KHP5)
  (2E)-4-hydroxy-3-methylbut-2-enyl diphosphate + oxidized [flavodoxin] + H2O + 2 H(+) = 2-C-methyl-D-erythritol 2,4-cyclic diphosphate + reduced [flavodoxin] [RHEA:43604]
Step 6 of 6: 4-hydroxy-3-methylbut-2-enyl diphosphate reductase (EC 1.17.7.4). Genes: ispH (DLJ46_17450, A0A317K0S6)
  isopentenyl diphosphate + 2 oxidized [2Fe-2S]-[ferredoxin] + H2O = (2E)-4-hydroxy-3-methylbut-2-enyl diphosphate + 2 reduced [2Fe-2S]-[ferredoxin] + 2 H(+) [RHEA:24488]
  dimethylallyl diphosphate + 2 oxidized [2Fe-2S]-[ferredoxin] + H2O = (2E)-4-hydroxy-3-methylbut-2-enyl diphosphate + 2 reduced [2Fe-2S]-[ferredoxin] + 2 H(+) [RHEA:24825]
